One subsystem of EMBL GEMs Roseovarius tolerans DSM 11457, a genome-scale metabolic model of Roseovarius tolerans DSM 11457: 73 reactions and 66 genes.
The model file names no subsystems; reactions are grouped by the subsystem or pathway that their identifiers have in BiGG, VMH, KEGG or MetaCyc, so a group may be only a fragment of its pathway.

1. 2-dehydro-D-gluconate reductase (NADH)
   H+ + Nicotinamide adenine dinucleotide - reduced + 2-Dehydro-D-gluconate -> D-Gluconate + Nicotinamide adenine dinucleotide  (cytosol)
   Genes: WP_074785047.1

2. 2-dehydro-D-gluconate reductase (NADPH), EC 1.1.1.215
   H+ + Nicotinamide adenine dinucleotide phosphate - reduced + 2-Dehydro-D-gluconate -> D-Gluconate + Nicotinamide adenine dinucleotide phosphate  (cytosol)
   Genes: WP_074785047.1

3. Arabinose-5-phosphate isomerase, EC 5.3.1.13
   D-Ribulose 5-phosphate <-> D-Arabinose 5-phosphate  (cytosol)
   Genes: WP_050661790.1

4. Alcohol dehydrogenase (methanol), EC 1.1.1.244
   Methanol + Nicotinamide adenine dinucleotide <-> Formaldehyde + H+ + Nicotinamide adenine dinucleotide - reduced  (cytosol)
   Genes: WP_074784329.1

5. Alcohol dehydrogenase (glycerol), EC 1.1.1.72
   D-Glyceraldehyde + H+ + Nicotinamide adenine dinucleotide - reduced <-> Glycerol + Nicotinamide adenine dinucleotide  (cytosol)
   Genes: WP_074784329.1 or WP_074786070.1

6. Glycerol kinase, EC 2.7.1.30
   ATP + Glycerol -> ADP + Glycerol 3-phosphate + H+  (cytosol)
   Genes: WP_074787639.1

7. Glycerol-3-phosphate dehydrogenase (NADP), EC 1.1.1.94
   Glycerol 3-phosphate + Nicotinamide adenine dinucleotide phosphate <-> Dihydroxyacetone phosphate + H+ + Nicotinamide adenine dinucleotide phosphate - reduced  (cytosol)
   Genes: WP_074785086.1

8. Alcohol dehydrogenase (butanol), EC 1.1.1, 1.1.1.-
   Nicotinamide adenine dinucleotide + Butanol <-> Butanal + H+ + Nicotinamide adenine dinucleotide - reduced  (cytosol)
   Genes: WP_074784329.1

9. Aldehyde dehydrogenase (butanal, NAD)
   Butanal + H2O + Nicotinamide adenine dinucleotide -> Butyrate (n-C4:0) + 2 H+ + Nicotinamide adenine dinucleotide - reduced  (cytosol)
   Genes: WP_074787457.1

10. Aldehyde dehydrogenase (phenylacetaldehyde, NAD), EC 1.2.1.5
   H2O + Nicotinamide adenine dinucleotide + Phenylacetaldehyde <-> 2 H+ + Nicotinamide adenine dinucleotide - reduced + Phenylacetic acid  (cytosol)
   Genes: WP_074784326.1 or WP_074784441.1

11. Phenylacetate-CoA ligase, EC 6.2.1.30
   ATP + Coenzyme A + Phenylacetic acid -> AMP + Phenylacetyl-CoA + Diphosphate  (cytosol)
   Genes: WP_074785834.1

12. Ring 1,2-phenylacetyl-CoA epoxidase (NADPH)
   H+ + Nicotinamide adenine dinucleotide phosphate - reduced + O2 + Phenylacetyl-CoA -> H2O + Nicotinamide adenine dinucleotide phosphate + Ring 1,2-epoxyphenylacetyl-CoA  (cytosol)

13. Ring 1,2-epoxyphenylacetyl-CoA isomerase (oxepin-CoA forming)
   Ring 1,2-epoxyphenylacetyl-CoA <-> 2-oxepin-2(3H)-ylideneacetyl-CoA  (cytosol)
   Genes: WP_074784979.1

14. Oxepin-CoA hydrolase/ 3-oxo-5,6-dehydrosuberyl-CoA semialdehyde dehydrogenase (NADP+)
   2-oxepin-2(3H)-ylideneacetyl-CoA + 2 H2O + Nicotinamide adenine dinucleotide phosphate -> 3-oxo-5,6-dehydrosuberyl-CoA + 2 H+ + Nicotinamide adenine dinucleotide phosphate - reduced  (cytosol)

15. 3-oxo-5,6-dehydrosuberyl-CoA thiolase, EC 2.3.1.223
   3-oxo-5,6-dehydrosuberyl-CoA + Coenzyme A -> 2,3-dehydroadipyl-CoA + Acetyl-CoA  (cytosol)
   Genes: WP_074784979.1 and WP_074785781.1

16. 2,3-dehydroadipyl-CoA hydratase, EC 4.2.1.17
   2,3-dehydroadipyl-CoA + H2O <-> (3S)-3-Hydroxyadipyl-CoA  (cytosol)
   Genes: WP_074785373.1 or WP_074787480.1

17. 3-hydroxyadipyl-CoA dehydrogenase (NAD+), EC 1.1.1.35
   (3S)-3-Hydroxyadipyl-CoA + Nicotinamide adenine dinucleotide <-> H+ + Nicotinamide adenine dinucleotide - reduced + 3-Oxoadipyl-CoA  (cytosol)

18. Aldehyde dehydrogenase (propanal, NADP)
   H2O + Nicotinamide adenine dinucleotide phosphate + Propanal -> 2 H+ + Nicotinamide adenine dinucleotide phosphate - reduced + Propionate (n-C3:0)  (cytosol)
   Genes: WP_074786407.1

19. Acetate-CoA ligase (ADP-forming), EC 6.2.1.13
   ATP + Coenzyme A + Propionate (n-C3:0) -> ADP + Phosphate + Propanoyl-CoA  (cytosol)
   Genes: WP_074786135.1

20. 2-methylcitrate synthase, EC 2.3.3.5
   H2O + Oxaloacetate + Propanoyl-CoA -> 2-Methylcitrate + Coenzyme A + H+  (cytosol)

21. 2-methylcitrate dehydratase, EC 4.2.1.79
   2-Methylcitrate -> Cis-2-Methylaconitate + H2O  (cytosol)

22. 2-methylisocitrate dehydratase, EC 4.2.1.99
   Cis-2-Methylaconitate + H2O <-> Methylisocitrate  (cytosol)
   Genes: WP_074786061.1

23. Methylisocitrate lyase, EC 4.1.3.30
   Methylisocitrate <-> Pyruvate + Succinate  (cytosol)
   Genes: WP_074785811.1

24. 3-oxoacid CoA-transferase (Succinyl-CoA: 3-methylbutanoate)
   Succinyl-CoA + 3-Methylbutanoic acid <-> Succinate + Isovaleryl-CoA  (cytosol)

25. 4-methyl-2-oxopentaoate dehydrogenase (ferredoxin)
   4-Methyl-2-oxopentanoate + Coenzyme A + Ferredoxin (oxidized form 4:2) <-> CO2 + H+ + Isovaleryl-CoA + Ferredoxin (reduced form 4:2)  (cytosol)

26. Pyruvate synthase
   2-Oxobutanoate + Coenzyme A + Ferredoxin (oxidized form 4:2) <-> CO2 + H+ + Propanoyl-CoA + Ferredoxin (reduced form 4:2)  (cytosol)

27. 3-methyl-2-oxopentanoate dehydrogenase (ferredoxin)
   (S)-3-Methyl-2-oxopentanoate + Coenzyme A + Ferredoxin (oxidized form 4:2) <-> CO2 + H+ + 2-Methylbutanoyl-CoA + Ferredoxin (reduced form 4:2)  (cytosol)

28. Phosphate acetyltransferase, EC 2.3.1.8
   Phosphate + Propanoyl-CoA -> Coenzyme A + Propanoyl phosphate  (cytosol)

29. Propionate kinase, EC 2.7.2.15
   ADP + Propanoyl phosphate <-> ATP + Propionate (n-C3:0)  (cytosol)
   Genes: WP_074784808.1 or WP_074787910.1

30. Allantoate amidohydrolase, EC 3.5.3.9
   Allantoate + 2 H+ + 2 H2O -> CO2 + 2 Ammonium + (-)-Ureidoglycolate  (cytosol)
   Genes: WP_074785679.1

31. N-acetyl-D-mannosamine kinase, EC 2.7.1.60
   N-Acetyl-D-mannosamine + ATP -> N-Acetyl-D-mannosamine 6-phosphate + ADP + H+  (cytosol)
   Genes: WP_083398141.1

32. N-acetylmannosamine 6-phosphate epimerase, EC 5.1.3.9
   N-Acetyl-D-mannosamine 6-phosphate <-> N-Acetyl-D-glucosamine 6-phosphate  (cytosol)

33. L-fucose isomerase, EC 5.3.1.3
   D Arabinose <-> D-Ribulose  (cytosol)
   Genes: WP_074787865.1

34. 3,5-cyclic-nucleotide phosphodiesterase
   H2O + Cyclic diguanosine monophosphate -> H+ + 5-Phosphoguanylyl(3->5)guanosine  (cytosol)
   Genes: WP_074785545.1 or WP_074785577.1 or WP_074785935.1 or WP_074787902.1 or WP_083398039.1

35. Cytidine hydrolase, EC 3.2.2.8
   Cytidine + H2O -> Cytosine + D-Ribose  (cytosol)

36. Ribokinase, EC 2.7.1.15
   ATP + D-Ribose -> ADP + H+ + Alpha-D-Ribose 5-phosphate  (cytosol)
   Genes: WP_074787817.1

37. 2-dehydro-3-deoxygluconokinase, EC 2.7.1.45
   2-Dehydro-3-deoxy-D-gluconate + ATP -> 2-Dehydro-3-deoxy-D-gluconate 6-phosphate + ADP + H+  (cytosol)
   Genes: WP_074788265.1

38. 2,4-dihydroxyhept-2-ene-1,7-dioic acid aldolase, EC 4.1.2.52
   2,4-Dihydroxyhept-2-enedioate -> Pyruvate + Succinic semialdehyde  (cytosol)
   Genes: WP_074785503.1

39. Deoxyribokinase, EC 2.7.1.15
   ATP + Deoxyribose -> 2-Deoxy-D-ribose 5-phosphate + ADP + H+  (cytosol)
   Genes: WP_074787817.1

40. Deoxyribose-phosphate aldolase, EC 4.1.2.4
   2-Deoxy-D-ribose 5-phosphate -> Acetaldehyde + Glyceraldehyde 3-phosphate  (cytosol)

41. Aldehyde dehydrogenase (acetaldehyde, NAD), EC 1.2.1.5
   Acetaldehyde + H2O + Nicotinamide adenine dinucleotide -> Acetate + 2 H+ + Nicotinamide adenine dinucleotide - reduced  (cytosol)
   Genes: WP_074785033.1 or WP_074786407.1 or WP_074787457.1 or WP_083398121.1

42. Aldehyde dehydrogenase (acetaldehyde, NADP), EC 1.2.1.5
   Acetaldehyde + H2O + Nicotinamide adenine dinucleotide phosphate -> Acetate + 2 H+ + Nicotinamide adenine dinucleotide phosphate - reduced  (cytosol)
   Genes: WP_074786407.1

43. Formyl-CoA Transferase, EC 2.8.3.16
   Formyl-CoA + Oxalate <-> Formate + Oxalyl-CoA  (cytosol)
   Genes: WP_074784299.1

44. Glycerol-2-phosphate phosphatase, EC 3.1.3.19
   Glycerol 2-phosphate + H2O -> Glycerol + Phosphate  (cytosol)
   Genes: WP_050662046.1 or WP_074785965.1

45. Hexokinase (D-fructose:ATP), EC 2.7.1.4
   ATP + D-Fructose -> ADP + D-Fructose 6-phosphate + H+  (cytosol)
   Genes: WP_074788250.1

46. Mannose-6-phosphate isomerase, EC 5.3.1.8
   D-Mannose 6-phosphate <-> D-Fructose 6-phosphate  (cytosol)

47. Hydroxypyruvate isomerase, EC 5.3.1.22
   Hydroxypyruvate <-> 2-Hydroxy-3-oxopropanoate  (cytosol)
   Genes: WP_074784465.1

48. Tartronate semialdehyde reductase, EC 1.1.1.60
   2-Hydroxy-3-oxopropanoate + H+ + Nicotinamide adenine dinucleotide - reduced <-> (R)-Glycerate + Nicotinamide adenine dinucleotide  (cytosol)
   Genes: WP_074784456.1 or WP_074787133.1 or WP_074788098.1

49. Hydroxypyruvate reductase (NADH), EC 1.1.1.81
   H+ + Hydroxypyruvate + Nicotinamide adenine dinucleotide - reduced -> (R)-Glycerate + Nicotinamide adenine dinucleotide  (cytosol)
   Genes: WP_050664361.1 or WP_074785029.1 or WP_074785047.1 or WP_074785670.1 or WP_074786994.1

50. Hydroxypyruvate reductase (NADPH), EC 1.1.1.81
   H+ + Hydroxypyruvate + Nicotinamide adenine dinucleotide phosphate - reduced -> (R)-Glycerate + Nicotinamide adenine dinucleotide phosphate  (cytosol)
   Genes: WP_074785047.1 or WP_074785670.1

51. Lactaldehyde dehydrogenase, EC 1.2.1.22
   H2O + L-Lactaldehyde + Nicotinamide adenine dinucleotide -> 2 H+ + L-Lactate + Nicotinamide adenine dinucleotide - reduced  (cytosol)
   Genes: WP_074786070.1 or WP_074786407.1 or WP_074787457.1

52. Lacaldehyde reductase (S-propane-1,2-diol forming), EC 1.1.1.77
   H+ + L-Lactaldehyde + Nicotinamide adenine dinucleotide - reduced <-> (S)-Propane-1,2-diol + Nicotinamide adenine dinucleotide  (cytosol)

53. Methylmalonyl-CoA mutase
   Succinyl-CoA -> (S)-Methylmalonyl-CoA  (cytosol)
   Genes: WP_074785616.1

54. Methylmalonyl-CoA epimerase, EC 5.1.99.1
   (R)-Methylmalonyl-CoA <-> (S)-Methylmalonyl-CoA  (cytosol)
   Genes: WP_074785661.1 or WP_074787981.1

55. Methylmalonyl-CoA mutase, EC 5.4.99.2
   Succinyl-CoA -> (R)-Methylmalonyl-CoA  (cytosol)
   Genes: WP_074785616.1

56. Phosphoglycolate phosphatase, EC 3.1.3.18
   2-Phosphoglycolate + H2O -> Glycolate + Phosphate  (cytosol)
   Genes: WP_074784760.1 or WP_074785804.1 or WP_074786955.1

57. Glycolate oxidase
   Glycolate + Ubiquinone-8 -> Glyoxylate + Ubiquinol-8  (cytosol)
   Genes: (WP_074787018.1 and WP_074787020.1) or (WP_074787018.1 and WP_074787020.1 and WP_074787022.1)

58. Glycolate oxidase
   Glycolate + Menaquinone 8 -> Glyoxylate + Menaquinol 8  (cytosol)
   Genes: (WP_074787018.1 and WP_074787020.1) or (WP_074787018.1 and WP_074787020.1 and WP_074787022.1)

59. Glycolate oxidase
   2-Demethylmenaquinone 8 + Glycolate -> 2-Demethylmenaquinol 8 + Glyoxylate  (cytosol)
   Genes: (WP_074787018.1 and WP_074787020.1) or (WP_074787018.1 and WP_074787020.1 and WP_074787022.1)

60. Phosphoglucomutase, EC 5.4.2.5
   D-Glucose 1-phosphate <-> D-Glucose 6-phosphate  (cytosol)
   Genes: WP_074785795.1 or WP_074788041.1

61. Phosphomannomutase, EC 5.4.2.8
   D-Mannose 1-phosphate <-> D-Mannose 6-phosphate  (cytosol)
   Genes: WP_074788010.1

62. Ribose 1-phosphokinase
   ATP + Alpha-D-Ribose 1-phosphate -> ADP + H+ + D-Ribose 1,5-bisphosphate  (cytosol)

63. Ribose-1,5-bisphosphokinase, EC 2.7.4.23
   ATP + D-Ribose 1,5-bisphosphate -> ADP + 5-Phospho-alpha-D-ribose 1-diphosphate  (cytosol)
   Genes: WP_074788046.1

64. Taurine dioxygenase, EC 1.14.11.17
   2-Oxoglutarate + O2 + Taurine -> Aminoacetaldehyde + CO2 + H+ + Sulfite + Succinate  (cytosol)
   Genes: WP_083398136.1

65. UDPglucose 4-epimerase, EC 5.1.3.2
   UDPglucose <-> UDPgalactose  (cytosol)
   Genes: WP_074785100.1 or WP_074787863.1

66. Uridine hydrolase, EC 3.2.2.3
   H2O + Uridine -> D-Ribose + Uracil  (cytosol)

67. L-xylulokinase, EC 2.7.1.53
   ATP + L-Xylulose -> ADP + H+ + L-Xylulose 5-phosphate  (cytosol)

68. L-xylulose 5-phosphate 3-epimerase, EC 5.1.3.22
   L-Xylulose 5-phosphate -> L-Ribulose 5-phosphate  (cytosol)

69. L-ribulose-phosphate 4-epimerase, EC 5.1.3.4
   L-Ribulose 5-phosphate <-> D-Xylulose 5-phosphate  (cytosol)
   Genes: WP_074785764.1

70. Gamma-glutamyl-gamma aminobutyric acid dehydrogenase, EC 1.2.1.-
   Gamma-glutamyl-gamma-butyraldehyde + H2O + Nicotinamide adenine dinucleotide phosphate <-> Gamma-glutamyl-gamma aminobutyric acid + 2 H+ + Nicotinamide adenine dinucleotide phosphate - reduced  (cytosol)
   Genes: WP_074785033.1

71. Gamma-glutamyl-gamma-aminobutyric acid hydrolase, EC 3.5.1.94
   Gamma-glutamyl-gamma aminobutyric acid + H2O -> 4-Aminobutanoate + L-Glutamate  (cytosol)
   Genes: WP_074786526.1

72. Gamma glutamyl putrescine synthase, EC 6.3.1.11
   ATP + L-Glutamate + Putrescine -> ADP + Gamma-glutamyl-putrescine + H+ + Phosphate  (cytosol)
   Genes: WP_050662144.1 or WP_074784197.1

73. Gamma glutamyl putrescine oxidase
   Gamma-glutamyl-putrescine + H2O + O2 -> Gamma-glutamyl-gamma-butyraldehyde + Hydrogen peroxide + Ammonium  (cytosol)
   Genes: WP_074784195.1

Genes: WP_074785047.1, WP_050661790.1, WP_074786135.1, WP_074784329.1, WP_074786070.1, WP_074784326.1, WP_074784441.1, WP_074785033.1, WP_074786407.1, WP_074787457.1, WP_083398121.1, WP_074785679.1, WP_083398141.1, WP_074787865.1, WP_074785545.1, WP_074785577.1, WP_074785935.1, WP_074787902.1, WP_083398039.1, WP_074788265.1, WP_074785373.1, WP_074787480.1, WP_074785503.1, WP_074787817.1, WP_074784299.1, WP_050662046.1, WP_074785965.1, WP_074785086.1, WP_074786526.1, WP_074784195.1, WP_050662144.1, WP_074784197.1, WP_074787018.1, WP_074787020.1, WP_074787022.1, WP_074787639.1, WP_074788250.1, WP_074784465.1, WP_050664361.1, WP_074785029.1, WP_074785670.1, WP_074786994.1, WP_074785811.1, WP_074786061.1, WP_074785661.1, WP_074787981.1, WP_074785616.1, WP_074784979.1, WP_074785781.1, WP_074785834.1, WP_074784760.1, WP_074785804.1, WP_074786955.1, WP_074785795.1, WP_074788041.1, WP_074788010.1, WP_074784808.1, WP_074787910.1, WP_074788046.1, WP_074785764.1, WP_083398136.1, WP_074784456.1, WP_074787133.1, WP_074788098.1, WP_074785100.1, WP_074787863.1

Subsystem: Alternate Carbon Metabolism